Taurine and hypotaurine metabolism - Pectobacterium polonicum
KEGG pathway ppoo00430
Organism: Pectobacterium polonicum (Prokaryotes > Bacteria > Enterobacteria > Pectobacterium)
The steps and any description are KEGG's general ones. This genome's genes are matched to them by orthology.
Only part of this genome's gene assignments is listed here.
Class: Metabolism > Metabolism of other amino acids

Phosphate acetyltransferase-acetate kinase pathway, acetyl-CoA => acetate (module M00579, complete in this genome)
1) Acetyl-CoA <=> Acetyl phosphate. Acetyl-CoA + Orthophosphate <=> CoA + Acetyl phosphate (R00230, EC 2.3.1.8). Catalysed by phosphate acetyltransferase: pta (LW347_14240).
2) Acetyl phosphate <=> Acetate. ATP + Acetate <=> ADP + Acetyl phosphate (R00315, EC 2.7.2.1). Catalysed by acetate kinase: ackA (LW347_14235).

Further reactions
  Taurine => 5-L-Glutamyl-taurine. (5-L-Glutamyl)-peptide + Taurine <=> Peptide + 5-L-Glutamyl-taurine (R01687, EC 2.3.2.2). Catalysed by gamma-glutamyltranspeptidase / glutathione hydrolase: ggt (LW347_00400).

Modules complete in this genome
  Phosphate acetyltransferase-acetate kinase pathway, acetyl-CoA => acetate (M00579)
